2666183.42 (emmamglass/ProbioticsAndWomensHealth): Transport
Organism: Pseudomonas juntendi
34 reactions.
The model file names no subsystems; reactions are grouped by the subsystem or pathway that their identifiers have in BiGG, VMH, KEGG or MetaCyc, so a group may be only a fragment of its pathway.

- Mn2+ [extracellular] ⇌ Mn2+ [cytosol]. manganese transport in via permease (no H+), no gene assigned.
- Oxaloacetate [extracellular] + H+ [extracellular] + Citrate [extracellular] ⇌ Oxaloacetate [cytosol] + H+ [cytosol] + Citrate [cytosol]. JM_Cre_733, no gene assigned.
- H2O [extracellular] + ATP [cytosol] + Mg [extracellular] → ADP [cytosol] + Phosphate [cytosol] + H+ [cytosol] + Mg [cytosol]. Mg2+-Importing Atpase (EC 3.6.3.2, 7.2.2.m), no gene assigned.
- Co2+ [extracellular] + H2O [extracellular] + ATP [cytosol] ⇌ ADP [cytosol] + Phosphate [cytosol] + H+ [cytosol] + Co2+ [cytosol]. Rxnbwi-115367.Ce, no gene assigned.
- Riboflavin [extracellular] ⇌ Riboflavin [cytosol]. Riboflavin permease, no gene assigned.
- Adenosine [extracellular] ⇌ Adenosine [cytosol]. adenosine transport via diffusion (extracellular to periplasm), no gene assigned.
- Sulfate [extracellular] + 2 Na+ [extracellular] ⇌ 2 Na+ [cytosol] + Sulfate [cytosol]. sulfate transport via sodium symport, no gene assigned.
- 2 L-Histidine [extracellular] + 2 H+ [extracellular] ⇌ 2 H+ [cytosol] + 2 L-Histidine [cytosol]. Cotransport of L-histidine and H+, no gene assigned.
- Folate [extracellular] + H+ [extracellular] ⇌ H+ [cytosol] + Folate [cytosol]. Folate Transport Via Proton Simport, no gene assigned.
- 2 Cl- [extracellular] + H+ [extracellular] ⇌ H+ [cytosol] + 2 Cl- [cytosol]. Chloride/Proton Antiport, no gene assigned.
- 2 L-Phenylalanine [extracellular] + 2 H+ [extracellular] ⇌ 2 L-Phenylalanine [cytosol] + 2 H+ [cytosol]. Cotransport of L-phenylalanine and H+, no gene assigned.
- 2 H+ [extracellular] + 2 L-Leucine [extracellular] ⇌ 2 H+ [cytosol] + 2 L-Leucine [cytosol]. Cotransport of L-leucine and H+, no gene assigned.
- 3 ADP [cytosol] + 3 Phosphate [extracellular] + 14 H+ [extracellular] ⇌ 3 H2O [cytosol] + 3 ATP [cytosol] + 11 H+ [cytosol]. Light_rxn_2, no gene assigned.
- 2 NADPH [cytosol] + O2 [cytosol] + 14 H+ [cytosol] → 2 H2O [extracellular] + 2 NADP [cytosol] + 12 H+ [extracellular]. Light_rxn_1, no gene assigned.
- Choline [extracellular] + H2O [extracellular] + ATP [cytosol] → ADP [cytosol] + Phosphate [cytosol] + H+ [cytosol] + Choline [cytosol]. Choline Transport Via Abc System, no gene assigned.
- 2 L-Methionine [extracellular] + 2 H+ [extracellular] ⇌ 2 L-Methionine [cytosol] + 2 H+ [cytosol]. Cotransport of L-methionine and H+, no gene assigned.
- BIOT [extracellular] ⇌ BIOT [cytosol]. TRANS-RXN0-240.cp, no gene assigned.
- L-Tyrosine [extracellular] + H+ [extracellular] ⇌ H+ [cytosol] + L-Tyrosine [cytosol]. Trans-Rxnbwi-115637.Ce.Maizeexp.Tyr_Tyr (EC 2.A.3.1.-), no gene assigned.
- H+ [extracellular] + Thiamin [extracellular] ⇌ H+ [cytosol] + Thiamin [cytosol]. Thiamine Transporter, no gene assigned.
- Ca2+ [extracellular] ⇌ Ca2+ [cytosol]. calcium (Ca+2) transport via diffusion (extracellular to periplasm), no gene assigned.
- L-Tryptophan [extracellular] ⇌ L-Tryptophan [cytosol]. tryptophan uptake, no gene assigned.
- D-Glucose [extracellular] ⇌ D-Glucose [cytosol]. glucose transport via diffusion (extracellular to periplasm), no gene assigned.
- L-Glutamate [extracellular] + L-Aspartate [extracellular] ⇌ L-Glutamate [cytosol] + L-Aspartate [cytosol]. aspartate-glutamate peroxisomal shuttle, no gene assigned.
- L-Proline [extracellular] + Na+ [extracellular] ⇌ L-Proline [cytosol] + Na+ [cytosol]. Na+/Proline-L Symporter, no gene assigned.
- L-Threonine [extracellular] ⇌ L-Threonine [cytosol]. L-threonine transport via diffusion (extracellular to periplasm), no gene assigned.
- L-Valine [extracellular] ⇌ L-Valine [cytosol]. Trans-Rxnbwi-115362.Ce.Maizeexp.Val_Val, no gene assigned.
- L-Asparagine [extracellular] + Na+ [extracellular] ⇌ L-Asparagine [cytosol] + Na+ [cytosol]. Asparagine/Na+ symporter, no gene assigned.
- 2 L-Alanine [extracellular] + 2 H+ [extracellular] ⇌ 2 L-Alanine [cytosol] + 2 H+ [cytosol]. Cotransport of L-alanine and H+, no gene assigned.
- 2 H+ [extracellular] + 2 L-Cysteine [extracellular] ⇌ 2 H+ [cytosol] + 2 L-Cysteine [cytosol]. Cotransport of L-cysteine and H+, no gene assigned.
- 2 L-Serine [extracellular] + 2 H+ [extracellular] ⇌ 2 L-Serine [cytosol] + 2 H+ [cytosol]. Cotransport of L-serine and H+, no gene assigned.
- 2 Glycine [extracellular] + 2 H+ [extracellular] ⇌ 2 Glycine [cytosol] + 2 H+ [cytosol]. Cotransport of L-glycine and H+, no gene assigned.
- L-Lysine [extracellular] ⇌ L-Lysine [cytosol]. L-lysine transport via diffusion (extracellular to periplasm), no gene assigned.
- L-Isoleucine [extracellular] ⇌ L-Isoleucine [cytosol]. L-isoleucine transport via diffusion (extracellular to periplasm), no gene assigned.
- L-Arginine [extracellular] + L-Glutamine [extracellular] ⇌ L-Arginine [cytosol] + L-Glutamine [cytosol]. sodium independent glutamine/arginine exchange, no gene assigned.